MapMan bin: Cell wall organisation > cell wall proteins > hydroxyproline-rich glycoprotein activities > arabinogalactan-protein activities > Xylogen-type arabinogalactan protein (XYP/XYLP)
Species: Oryza sativa ssp. indica
Database: MapMan bin assignment (PLAZA 5.0)
Identifier: 21.4.1.1.4
Parent bin: Cell wall organisation > cell wall proteins > hydroxyproline-rich glycoprotein activities > arabinogalactan-protein activities

Genes assigned to this bin (14):
- OsR498G0102202300.01
- OsR498G0305374200.01
- OsR498G0305852300.01
- OsR498G0306060500.01
- OsR498G0307194200.01
- OsR498G0307194900.01
- OsR498G0307230500.01
- OsR498G0511081200.01
- OsR498G0713606300.01
- OsR498G0713608000.01
- OsR498G0713608300.01
- OsR498G0713610900.01
- OsR498G0713697500.01
- OsR498G0714788600.01
